# Sphingolipid metabolism - Rhodococcus koreensis
KEGG pathway rko00600
Organism: Rhodococcus koreensis (Prokaryotes > Bacteria > Actinomycetota > Rhodococcus)
Genes are placed on KEGG's reference pathway by orthology. The organism may not use every step.
Class: Metabolism > Lipid metabolism

## Reactions
- Digalactosylceramide => Galactosylceramide. Digalactosylceramide + H2O <=> Galactosylceramide + D-Galactose (R04019, EC 3.2.1.22). Catalysed by alpha-galactosidase: JWS14_30110.
- Sulfatide => Galactosylceramide. Sulfatide + H2O <=> Galactosylceramide + Sulfate (R04856, EC 3.1.6.1). Catalysed by arylsulfatase: JWS14_24930.
- alpha-D-Galactosyl-(1->4)-beta-D-galactosyl-(1->4)-beta-D-glucosyl-(1<->1)-ceramide => Lactosylceramide. alpha-D-Galactosyl-(1->4)-beta-D-galactosyl-(1->4)-beta-D-glucosyl-(1<->1)-ceramide + H2O <=> D-Galactose + Lactosylceramide (R03618, EC 3.2.1.22). Catalysed by alpha-galactosidase: JWS14_30110.
